Pathway: Cutin, suberine and wax biosynthesis - Hydrocarboniclastica marina
KEGG pathway hmi00073
Organism: Hydrocarboniclastica marina (Prokaryotes > Bacteria > other Gammaproteobacteria > Hydrocarboniclastica)
Derived from the reference map by orthology, which does not show that the pathway is active here.
Class: Metabolism > Lipid metabolism

## Reactions
* Long-chain acyl-CoA + Primary alcohol => Wax ester. Long-chain acyl-CoA + Long-chain alcohol <=> CoA + Wax ester (R13459, EC 2.3.1.75). Catalysed by wax synthase / diacylglycerol O-acyltransferase: soil367_00620, soil367_13760.
* Long-chain acyl-CoA => Long-chain alcohol. Long-chain acyl-CoA + 2 NADPH + 2 H+ <=> Long-chain alcohol + 2 NADP+ + CoA (R10104, EC 1.2.1.84). Catalysed by alcohol-forming fatty acyl-CoA reductase: soil367_04895.
